Carbohydrate-active enzymes of one genome, by CAZy family (locus or protein name [GenBank protein]).
Glycoside Hydrolases (GH) in 35 proteins; GlycosylTransferases (GT) in 51 proteins; Polysaccharide Lyases (PL) in 1 proteins; Carbohydrate Esterases (CE) in 14 proteins; Auxiliary Activitys (AA) in 3 proteins; Carbohydrate-Binding Modules (CBM) in 16 proteins

GH1 (1): A6J74_11995 [ARC29588.1]
GH3 (1): A6J74_01740 [ARC27763.1]
GH4 (1): A6J74_18540 [ARC30702.1]
GH8 (1): A6J74_03315 [ARC28047.1]
GH13 (5): A6J74_14825 [ARC30071.1]; A6J74_24525 [ARC31785.1]; A6J74_13715 [ARC29878.1]; A6J74_27660 [ARC32374.1]; A6J74_11115 [ARC29428.1]
GH18 (2): A6J74_26060 [ARC32080.1]; A6J74_27510 [ARC32347.1]
GH18+CBM2 (1): A6J74_14750 [ARC30057.1]
GH18+CE4+GT2 (1): A6J74_27985 [ARC32432.1]
GH23 (4): A6J74_00190 [ARC27489.1]; A6J74_08485 [ARC28954.1]; A6J74_26510 [ARC32163.1]; A6J74_00025 [ARC27458.1]
GH25 (4): A6J74_26520 [ARC32165.1]; A6J74_26720 [ARC32202.1]; A6J74_27890 [ARC32417.1]; A6J74_05445 [ARC28420.1]
GH73 (2): A6J74_14680 [ARC30045.1]; A6J74_10630 [ARC29341.1]
GH113 (1): A6J74_28815 [ARC32946.2]
GH126 (1): A6J74_18465 [ARC32876.1]
GH170 (3): A6J74_12660 [ARC29703.1]; A6J74_12835 [ARC29736.1]; A6J74_12805 [ARC29730.1]
GHnc (2): A6J74_07095 [ARC28712.1]; A6J74_00100 [ARC27472.1]
GT1 (4): A6J74_06580 [ARC28624.1]; A6J74_28605 (fragment) [ARC32541.1]; A6J74_03485 [ARC28077.1]; A6J74_02730 [ARC27942.1]
GT2 (10): A6J74_10820 [ARC32836.1]; A6J74_05675 [ARC28461.1]; A6J74_23690 [ARC31627.1]; A6J74_00825 [ARC27592.1]; A6J74_17375 [ARC30481.1]; A6J74_18385 [ARC30674.1]; A6J74_27970 [ARC32429.1]; A6J74_10840 [ARC32837.1]; A6J74_26555 [ARC32171.1]; A6J74_17340 [ARC30474.1]
GT2+GT2 (3): A6J74_07215 [ARC28734.1]; A6J74_14425 [ARC29998.1]; A6J74_14440 [ARC32859.1]
GT4 (11): A6J74_18210 [ARC30640.1]; A6J74_18175 [ARC30633.1]; A6J74_26545 [ARC32169.1]; A6J74_26565 [ARC32173.1]; A6J74_26550 [ARC32170.1]; A6J74_20705 [ARC31074.1]; A6J74_18215 [ARC30641.1]; A6J74_09100 [ARC29066.1]; A6J74_17410 [ARC30488.1]; A6J74_18205 [ARC30639.1]; A6J74_26570 [AVI60647.1]
GT4+GT2 (1): A6J74_15390 [ARC30172.1]
GT5 (1): A6J74_20155 [ARC32891.1]
GT26 (1): A6J74_17415 [ARC30489.1]
GT28 (4): A6J74_14405 [ARC29994.1]; A6J74_23260 [ARC31546.1]; A6J74_25925 [ARC32055.1]; A6J74_25085 [ARC31891.1]
GT35 (1): A6J74_20160 [ARC30970.1]
GT51 (6): A6J74_11500 [ARC29500.1]; A6J74_05395 [ARC28412.1]; A6J74_09505 [ARC29140.1]; A6J74_17645 [ARC30533.1]; A6J74_14155 [ARC29963.1]; A6J74_09025 [AVI60601.1]
GT119 (6): A6J74_25080 [ARC31890.1]; A6J74_24890 [ARC31855.1]; A6J74_07470 [ARC28780.1]; A6J74_23760 [ARC31640.1]; A6J74_00020 [ARC27457.1]; A6J74_10845 [ARC29380.1]
GT122 (1): A6J74_26560 [ARC32172.1]
PLnc (1): A6J74_18160 [ARC30630.1]
CE4 (11): A6J74_01980 [ARC27805.1]; A6J74_07905 [ARC28854.1]; A6J74_07135 [ARC28720.1]; A6J74_14540 [ARC30018.1]; A6J74_29220 [ARC32648.1]; A6J74_25615 [ARC31995.1]; A6J74_07070 [ARC28708.1]; A6J74_16160 [ARC30281.1]; A6J74_18565 [ARC30707.1]; A6J74_01050 [ARC27633.1]; A6J74_27015 (PdaB) [ARC32933.2]
CE9 (1): A6J74_24310 [ARC32921.1]
CE14 (1): A6J74_09105 [ARC29067.1]
AA10 (1): A6J74_02595 [ARC27920.1]
AA10+CBM5 (2): A6J74_02740 [ARC27944.1]; A6J74_04520 [ARC28259.1]
CBM32 (1): A6J74_03910 [ARC28151.1]
CBM34+GH13 (1): A6J74_24530 [ARC31786.1]
CBM41+CBM48+GH13 (1): A6J74_03020 [ARC27996.1]
CBM48+GH13 (1): A6J74_20140 [ARC30967.1]
CBM50 (4): A6J74_22205 [ARC31351.1]; A6J74_09385 [ARC29120.1]; A6J74_09350 [ARC29113.1]; A6J74_22370 [ARC31384.1]
CBM50+CBM50 (1): A6J74_25845 [ARC32041.1]
CBM50+CBM50+GH18 (1): A6J74_27060 [ARC32264.1]
CBM68+CBM48+GH13 (1): A6J74_21000 [ARC31129.1]

Together, these records describe Bacillus sp. FDAARGOS_235.